Prephenate biosynthesis in Halomonas lysinitropha

Class: Metabolic intermediate biosynthesis. Proteins placed by automatic annotation (unreviewed entries).

Sub-pathway: prephenate from chorismate
Step 1 of 1: chorismate mutase (EC 5.4.99.5); prephenate dehydratase (EC 4.2.1.51). Genes: pheA (HALO32_03255, A0A5K1IC96)
  chorismate = prephenate [RHEA:13897]
  prephenate + H(+) = 3-phenylpyruvate + CO2 + H2O [RHEA:21648]
